Organism: Shewanella canadensis. Proteins placed by automatic annotation (unreviewed entries).

Member: acyl phosphate:glycerol-3-phosphate acyltransferase (EC 2.3.1.275). Genes: plsY (EKG38_08545, A0A431WU48)
  an acyl phosphate + sn-glycerol 3-phosphate = a 1-acyl-sn-glycero-3-phosphate + phosphate [RHEA:34075]
Member: phosphate acyltransferase (EC 2.3.1.274). Genes: plsX (EKG38_07520, A0A3S0IP49)
  a fatty acyl-[ACP] + phosphate = an acyl phosphate + holo-[ACP] [RHEA:42292]

Pathway: phospholipid metabolism (lipid metabolism) in Shewanella canadensis.
